Fructose and mannose metabolism in Penicillium fuscoglaucum
Subsystem of Pfuscoglaucum (Penicillium-GEMs), a genome-scale metabolic model of Penicillium fuscoglaucum. It holds 3 reactions and 4 genes.
The model file names no subsystems; reactions are grouped by the subsystem or pathway that their identifiers have in BiGG, VMH, KEGG or MetaCyc, so a group may be only a fragment of its pathway.

- D-mannitol + NADP+ <=> H+ + keto-D-fructose + NADPH in the CCO-CYTOSOL. no name MANNITOL-2-DEHYDROGENASE-NADP+-RXN, encoded by PfusFM041S024-1g04909 or PfusFM041S050-1g08036.
- alpha-D-mannose 1-phosphate + H+ + GDP <=> phosphate + GDP-alpha-D-mannose in the CCO-CYTOSOL. no name MANNPGUANYLTRANGDP-RXN, encoded by PfusFM041S090-2g10814.
- H2O + beta-D-fructose 2,6-bisphosphate => beta-D-fructose-2-phosphate + phosphate in the CCO-CYTOSOL. no name _3.1.3.54-RXN, encoded by PfusFM041S001-1g00053.